A KEGG organism pathway
Organism: Achromobacter spanius (Prokaryotes > Bacteria > Betaproteobacteria > Achromobacter)
Genes are placed on KEGG's reference pathway by orthology. The organism may not use every step.

Interactions and regulation (reference wiring, genes placed by orthology):
* ptsP activates CVS48_15140 [ptsH] by phosphorylation.
* CVS48_15140 [ptsH] activates CVS48_15135 [manXa] by phosphorylation.
* CVS48_15135 [manXa] is linked to D-Mannose 6-phosphate (relation type not given).
* D-Mannose is linked to CVS48_15135 [manXa] (relation type not given).
* Nitrogen is linked to CVS48_07745 [ptsN] (relation type not given).

Genes:
* ptsP (CVS48_15145): phosphoenolpyruvate--protein phosphotransferase [K08483; EC 2.7.3.9]
* CVS48_15140: HPr family phosphocarrier protein [K02784]
* CVS48_15135: PTS mannose transporter subunit IIA [K02793; EC 2.7.1.191]
* CVS48_07745: PTS sugar transporter subunit IIA [K02806; EC 2.7.1.-]

This pathway is Phosphotransferase system (PTS) - Achromobacter spanius.
KEGG pathway asw02060
Class: Environmental Information Processing > Membrane transport
